N(7)-methylguanine-tRNA biosynthesis in Penicillium ucsense

Class: tRNA modification. Proteins placed by automatic annotation (unreviewed entries).

Member: tRNA (guanine(46)-N(7))-methyltransferase (EC 2.1.1.33). Genes: TRM8 (PECM_004990, A0A8J8W5C1)
  guanosine(46) in tRNA + S-adenosyl-L-methionine = N(7)-methylguanosine(46) in tRNA + S-adenosyl-L-homocysteine [RHEA:42708]
Other members. Genes: PECM_002545 (A0A8J8VW82)
